One subsystem of AGORA2 Eggerthella lenta C592, a genome-scale metabolic model of Eggerthella lenta C592, version 2.01: 18 reactions and 8 genes.

reaction | equation | compartment | EC | gene rule | PMID
Hydrolysis of L-alanyl-L-aspartate | L-alanyl-L-aspartate + H2O <-> L-alanine + L-aspartate | cytosol | 3.4.11.23 | (Eggerthella_lenta_C592.CDS.1148_CDS or Eggerthella_lenta_C592.CDS.2558 or Eggerthella_lenta_C592.CDS.2558_CDS or Eggerthella_lenta_C592.CDS.1148) or (Eggerthella_lenta_C592.CDS.759_CDS or Eggerthella_lenta_C592.CDS.436 or Eggerthella_lenta_C592.CDS.436_CDS or Eggerthella_lenta_C592.CDS.759) | -
Hydrolysis of L-alanyl-L-glutamine | L-alanyl-L-glutamine + H2O <-> L-alanine + L-glutamine | cytosol | 3.4.11.23 | (Eggerthella_lenta_C592.CDS.1148_CDS or Eggerthella_lenta_C592.CDS.2558 or Eggerthella_lenta_C592.CDS.2558_CDS or Eggerthella_lenta_C592.CDS.1148) or (Eggerthella_lenta_C592.CDS.759 or Eggerthella_lenta_C592.CDS.436 or Eggerthella_lenta_C592.CDS.759_CDS or Eggerthella_lenta_C592.CDS.436_CDS) | -
Hydrolysis of L-alanyl-L-glutamate | L-alanyl-L-glutamate + H2O <-> L-alanine + L-glutamate | cytosol | 3.4.11.23 | (Eggerthella_lenta_C592.CDS.1148_CDS or Eggerthella_lenta_C592.CDS.2558 or Eggerthella_lenta_C592.CDS.2558_CDS or Eggerthella_lenta_C592.CDS.1148) or (Eggerthella_lenta_C592.CDS.759_CDS or Eggerthella_lenta_C592.CDS.436 or Eggerthella_lenta_C592.CDS.436_CDS or Eggerthella_lenta_C592.CDS.759) | -
Hydrolysis of L-alanylglycine | L-alanylglycine + H2O <-> L-alanine + Glycine | cytosol | 3.4.11.23 | (Eggerthella_lenta_C592.CDS.1148 or Eggerthella_lenta_C592.CDS.2558_CDS or Eggerthella_lenta_C592.CDS.2558 or Eggerthella_lenta_C592.CDS.1148_CDS) or (Eggerthella_lenta_C592.CDS.436_CDS or Eggerthella_lenta_C592.CDS.759_CDS or Eggerthella_lenta_C592.CDS.436 or Eggerthella_lenta_C592.CDS.759) | -
Hydrolysis of L-alanyl-L-histidine | L-alanyl-L-histidine + H2O <-> L-alanine + L-histidine | cytosol | 3.4.11.23 | (Eggerthella_lenta_C592.CDS.2558 or Eggerthella_lenta_C592.CDS.1148_CDS or Eggerthella_lenta_C592.CDS.1148 or Eggerthella_lenta_C592.CDS.2558_CDS) or (Eggerthella_lenta_C592.CDS.759 or Eggerthella_lenta_C592.CDS.759_CDS or Eggerthella_lenta_C592.CDS.436 or Eggerthella_lenta_C592.CDS.436_CDS) | -
Hydrolysis of L-alanyl-L-leucine | L-alanyl-L-leucine + H2O <-> L-alanine + L-leucine | cytosol | 3.4.11.23 | (Eggerthella_lenta_C592.CDS.1148 or Eggerthella_lenta_C592.CDS.2558_CDS or Eggerthella_lenta_C592.CDS.1148_CDS or Eggerthella_lenta_C592.CDS.2558) or (Eggerthella_lenta_C592.CDS.436 or Eggerthella_lenta_C592.CDS.759_CDS or Eggerthella_lenta_C592.CDS.436_CDS or Eggerthella_lenta_C592.CDS.759) | -
Hydrolysis of L-alanyl-L-threonine | L-alanyl-L-threonine + H2O <-> L-alanine + L-threonine | cytosol | 3.4.11.23 | (Eggerthella_lenta_C592.CDS.1148 or Eggerthella_lenta_C592.CDS.2558_CDS or Eggerthella_lenta_C592.CDS.1148_CDS or Eggerthella_lenta_C592.CDS.2558) or (Eggerthella_lenta_C592.CDS.436_CDS or Eggerthella_lenta_C592.CDS.436 or Eggerthella_lenta_C592.CDS.759_CDS or Eggerthella_lenta_C592.CDS.759) | -
Hydrolysis of L-methionyl-L-alanine | H2O + L-methionyl-L-alanine <-> L-alanine + L-methionine | cytosol | 3.4.11.23 | (Eggerthella_lenta_C592.CDS.2558 or Eggerthella_lenta_C592.CDS.1148_CDS or Eggerthella_lenta_C592.CDS.1148 or Eggerthella_lenta_C592.CDS.2558_CDS) or (Eggerthella_lenta_C592.CDS.436_CDS or Eggerthella_lenta_C592.CDS.759_CDS or Eggerthella_lenta_C592.CDS.436 or Eggerthella_lenta_C592.CDS.759) | -
Hydrolysis of Glycyl-L-methionine | Glycyl-L-methionine + H2O <-> Glycine + L-methionine | cytosol | 3.4.11.23 | (Eggerthella_lenta_C592.CDS.2558 or Eggerthella_lenta_C592.CDS.1148_CDS or Eggerthella_lenta_C592.CDS.2558_CDS or Eggerthella_lenta_C592.CDS.1148) or (Eggerthella_lenta_C592.CDS.436 or Eggerthella_lenta_C592.CDS.759_CDS or Eggerthella_lenta_C592.CDS.436_CDS or Eggerthella_lenta_C592.CDS.759) | -
Hydrolysis of Glycyl-L-asparagine | Glycyl-L-asparagine + H2O <-> L-asparagine + Glycine | cytosol | 3.4.11.23 | (Eggerthella_lenta_C592.CDS.2558 or Eggerthella_lenta_C592.CDS.1148_CDS or Eggerthella_lenta_C592.CDS.1148 or Eggerthella_lenta_C592.CDS.2558_CDS) or (Eggerthella_lenta_C592.CDS.759 or Eggerthella_lenta_C592.CDS.436_CDS or Eggerthella_lenta_C592.CDS.436 or Eggerthella_lenta_C592.CDS.759_CDS) | -
Hydrolysis of Glycyl-L-aspartate | Glycyl-L-aspartate + H2O <-> L-aspartate + Glycine | cytosol | 3.4.11.23 | (Eggerthella_lenta_C592.CDS.1148_CDS or Eggerthella_lenta_C592.CDS.2558 or Eggerthella_lenta_C592.CDS.1148 or Eggerthella_lenta_C592.CDS.2558_CDS) or (Eggerthella_lenta_C592.CDS.759 or Eggerthella_lenta_C592.CDS.759_CDS or Eggerthella_lenta_C592.CDS.436 or Eggerthella_lenta_C592.CDS.436_CDS) | -
Hydrolysis of Glycyl-L-glutamine | Glycyl-L-glutamine + H2O <-> L-glutamine + Glycine | cytosol | 3.4.11.23 | (Eggerthella_lenta_C592.CDS.2558_CDS or Eggerthella_lenta_C592.CDS.1148 or Eggerthella_lenta_C592.CDS.2558 or Eggerthella_lenta_C592.CDS.1148_CDS) or (Eggerthella_lenta_C592.CDS.436 or Eggerthella_lenta_C592.CDS.759_CDS or Eggerthella_lenta_C592.CDS.436_CDS or Eggerthella_lenta_C592.CDS.759) | -
Hydrolysis of Glycyl-L-glutamate | Glycyl-L-glutamate + H2O <-> L-glutamate + Glycine | cytosol | 3.4.11.23 | (Eggerthella_lenta_C592.CDS.2558 or Eggerthella_lenta_C592.CDS.1148_CDS or Eggerthella_lenta_C592.CDS.1148 or Eggerthella_lenta_C592.CDS.2558_CDS) or (Eggerthella_lenta_C592.CDS.759 or Eggerthella_lenta_C592.CDS.436_CDS or Eggerthella_lenta_C592.CDS.759_CDS or Eggerthella_lenta_C592.CDS.436) | -
Hydrolysis of Glycylleucine | Glycylleucine + H2O <-> Glycine + L-leucine | cytosol | 3.4.11.2 | (Eggerthella_lenta_C592.CDS.2558 or Eggerthella_lenta_C592.CDS.1148_CDS or Eggerthella_lenta_C592.CDS.1148 or Eggerthella_lenta_C592.CDS.2558_CDS) or (Eggerthella_lenta_C592.CDS.759 or Eggerthella_lenta_C592.CDS.436_CDS or Eggerthella_lenta_C592.CDS.759_CDS or Eggerthella_lenta_C592.CDS.436) | -
Hydrolysis of Glycylphenylalanine | Glycylphenylalanine + H2O <-> Glycine + L-phenylalanine | cytosol | 3.4.11.2 | (Eggerthella_lenta_C592.CDS.1148 or Eggerthella_lenta_C592.CDS.2558_CDS or Eggerthella_lenta_C592.CDS.2558 or Eggerthella_lenta_C592.CDS.1148_CDS) or (Eggerthella_lenta_C592.CDS.759 or Eggerthella_lenta_C592.CDS.436 or Eggerthella_lenta_C592.CDS.759_CDS or Eggerthella_lenta_C592.CDS.436_CDS) | -
Hydrolysis of Prolylglycine | Glycylproline + H2O <-> Glycine + L-proline | cytosol | 3.4.13.18 | (Eggerthella_lenta_C592.CDS.2558 or Eggerthella_lenta_C592.CDS.1148_CDS or Eggerthella_lenta_C592.CDS.2558_CDS or Eggerthella_lenta_C592.CDS.1148) or (Eggerthella_lenta_C592.CDS.759 or Eggerthella_lenta_C592.CDS.759_CDS or Eggerthella_lenta_C592.CDS.436 or Eggerthella_lenta_C592.CDS.436_CDS) | -
Hydrolysis of Glycyl-L-tyrosine | Glycyl-L-tyrosine + H2O <-> Glycine + L-tyrosine | cytosol | 3.4.11.23 | (Eggerthella_lenta_C592.CDS.2558_CDS or Eggerthella_lenta_C592.CDS.1148 or Eggerthella_lenta_C592.CDS.2558 or Eggerthella_lenta_C592.CDS.1148_CDS) or (Eggerthella_lenta_C592.CDS.759_CDS or Eggerthella_lenta_C592.CDS.436 or Eggerthella_lenta_C592.CDS.436_CDS or Eggerthella_lenta_C592.CDS.759) | -
Gly-Cys aminopeptidase | Gly-Cys + H2O -> L-cysteine + Glycine | cytosol | - | (Eggerthella_lenta_C592.CDS.2558_CDS or Eggerthella_lenta_C592.CDS.1148 or Eggerthella_lenta_C592.CDS.2558 or Eggerthella_lenta_C592.CDS.1148_CDS) or (Eggerthella_lenta_C592.CDS.436_CDS or Eggerthella_lenta_C592.CDS.759_CDS or Eggerthella_lenta_C592.CDS.436 or Eggerthella_lenta_C592.CDS.759) | -

Genes: Eggerthella_lenta_C592.CDS.1148_CDS, Eggerthella_lenta_C592.CDS.2558, Eggerthella_lenta_C592.CDS.2558_CDS, Eggerthella_lenta_C592.CDS.1148, Eggerthella_lenta_C592.CDS.759_CDS, Eggerthella_lenta_C592.CDS.436, Eggerthella_lenta_C592.CDS.436_CDS, Eggerthella_lenta_C592.CDS.759

Subsystem: Peptide metabolism